One subsystem of KBase model GCF_000828895.1, a genome-scale metabolic model of Serpentinimonas raichei: 3 reactions and 4 genes.
The model file names no subsystems; reactions are grouped by the subsystem or pathway that their identifiers have in BiGG, VMH, KEGG or MetaCyc, so a group may be only a fragment of its pathway.

1. ATP:D-fructose-6-phosphate 1-phosphotransferase, EC 2.7.1.11
   ATP + D-fructose-6-phosphate ⇌ ADP + H+ + D-fructose-1,6-bisphosphate  (cytosol)
   Genes: SRAA_RS11295

2. D-Fructose-1,6-bisphosphate 1-phosphohydrolase, EC 3.1.3.11
   H2O + D-fructose-1,6-bisphosphate → Phosphate + D-fructose-6-phosphate  (cytosol)
   Genes: SRAA_RS05835 and SRAA_RS11660

3. D-fructose-1,6-bisphosphate D-glyceraldehyde-3-phosphate-lyase (glycerone-phosphate-forming), EC 4.1.2.13
   D-fructose-1,6-bisphosphate ⇌ Glycerone-phosphate + Glyceraldehyde3-phosphate  (cytosol)
   Genes: SRAA_RS11690

Genes: SRAA_RS11295, SRAA_RS05835, SRAA_RS11660, SRAA_RS11690

Subsystem: Methane metabolism